A KEGG organism pathway
Organism: Pyrodictium abyssi (Prokaryotes > Archaea > Thermoproteota > Pyrodictium)
Genes are placed on KEGG's reference pathway by orthology. The organism may not use every step.

## Reactions
- 2-Oxoadipate => Glutaryl-CoA. 2-Oxoadipate + CoA + NAD+ <=> Glutaryl-CoA + CO2 + NADH + H+ (R01933, EC 1.2.1.-). Catalysed by dihydrolipoyl dehydrogenase: lpdA (PABY_07530).
- Acetoacetyl-CoA => Acetyl-CoA. 2 Acetyl-CoA <=> CoA + Acetoacetyl-CoA (R00238, EC 2.3.1.9). Catalysed by acetyl-CoA C-acetyltransferase: PABY_01510, PABY_23210, PABY_23940.

The pathway described above: Tryptophan metabolism - Pyrodictium abyssi
KEGG pathway pabi00380
Class: Metabolism > Amino acid metabolism
